Organism: Gordonia alkanivorans CGMCC 6845. Proteins placed by automatic annotation (unreviewed entries).

Sub-pathway: 1,4-dihydroxy-2-naphthoate from chorismate
Step 2 of 7: 2-succinyl-5-enolpyruvyl-6-hydroxy-3-cyclohexene-1-carboxylic-acid synthase (EC 2.2.1.9). Genes: menD (V525_22190, W9DEW1)
  isochorismate + 2-oxoglutarate + H(+) = 5-enolpyruvoyl-6-hydroxy-2-succinyl-cyclohex-3-ene-1-carboxylate + CO2 [RHEA:25593]
Step 4 of 7: o-succinylbenzoate synthase (EC 4.2.1.113). Genes: menC (V525_22805, W9DE15)
  (1R,6R)-6-hydroxy-2-succinyl-cyclohexa-2,4-diene-1-carboxylate = 2-succinylbenzoate + H2O [RHEA:10196]
Step 6 of 7: 1,4-dihydroxy-2-naphthoyl-CoA synthase (EC 4.1.3.36). Genes: menB (V525_12360, W9DDQ9), menB (V525_22245, W9DEX1)
  2-succinylbenzoyl-CoA + H(+) = 1,4-dihydroxy-2-naphthoyl-CoA + H2O [RHEA:26562]

Pathway: 1,4-dihydroxy-2-naphthoate biosynthesis (quinol/quinone metabolism) in Gordonia alkanivorans CGMCC 6845.
